Molybdopterin biosynthesis in Duganella alba

Class: Cofactor biosynthesis. Proteins placed by automatic annotation (unreviewed entries).

Member: molybdopterin synthase (EC 2.8.1.12). Genes: moaE (GJ697_24055, A0A6L5QMA1)
  2 [molybdopterin-synthase sulfur-carrier protein]-C-terminal-Gly-aminoethanethioate + cyclic pyranopterin phosphate + H2O = molybdopterin + 2 [molybdopterin-synthase sulfur-carrier protein]-C-terminal Gly-Gly + 2 H(+) [RHEA:26333]
Member: molybdopterin adenylyltransferase (EC 2.7.7.75). Genes: GJ697_28360 (A0A6L5QPY7)
  molybdopterin + ATP + H(+) = adenylyl-molybdopterin + diphosphate [RHEA:31331]
Member: molybdopterin molybdotransferase (EC 2.10.1.1). Genes: GJ697_00360 (A0A6L5Q8Z6)
  adenylyl-molybdopterin + molybdate = Mo-molybdopterin + AMP + H(+) [RHEA:35047]
Member: molybdopterin molybdotransferase (EC 2.10.1.1); molybdenum cofactor guanylyltransferase (EC 2.7.7.77). Genes: mobA (GJ697_04425, A0A6L5QBI5)
  adenylyl-molybdopterin + molybdate = Mo-molybdopterin + AMP + H(+) [RHEA:35047]
  Mo-molybdopterin + GTP + H(+) = Mo-molybdopterin guanine dinucleotide + diphosphate [RHEA:34243]
Member: GTP 3',8-cyclase (EC 4.1.99.22). Genes: moaA (GJ697_04420, A0A6L5QBH8), moaA (GJ697_19995, A0A6L5QK05)
  GTP + AH2 + S-adenosyl-L-methionine = (8S)-3',8-cyclo-7,8-dihydroguanosine 5'-triphosphate + 5'-deoxyadenosine + L-methionine + A + H(+) [RHEA:49576]
Member: cyclic pyranopterin monophosphate synthase (EC 4.6.1.17). Genes: moaC (GJ697_11900, A0A6L5QGW9)
  (8S)-3',8-cyclo-7,8-dihydroguanosine 5'-triphosphate = cyclic pyranopterin phosphate + diphosphate [RHEA:49580]
Other members. Genes: moaD (GJ697_00365, A0A6L5Q9C0), GJ697_12840 (A0A6L5QG32)
